# Lipid metabolism > sphingolipid biosynthesis > serine C-palmitoyltransferase complex

Organism: Aquilegia oxysepala
Source: MapMan bin assignment (PLAZA 5.0)

Lipid metabolism > sphingolipid biosynthesis > serine C-palmitoyltransferase complex > catalytic subunit LCB1 (2):
Aqoxy2G01411, Aqoxy4G02974

Lipid metabolism > sphingolipid biosynthesis > serine C-palmitoyltransferase complex > catalytic subunit LCB2 (2):
Aqoxy3G01793, Aqoxy4G02206

Identifier: 5.4.1
Parent bin: Lipid metabolism > sphingolipid biosynthesis
Child terms with annotated genes: Lipid metabolism > sphingolipid biosynthesis > serine C-palmitoyltransferase complex > catalytic subunit LCB1 (2); Lipid metabolism > sphingolipid biosynthesis > serine C-palmitoyltransferase complex > catalytic subunit LCB2 (2)
